# Terpenoid backbone biosynthesis - Candidatus Sulfurimonas baltica
KEGG pathway sbal00900
Organism: Candidatus Sulfurimonas baltica (Prokaryotes > Bacteria > Campylobacterota > Sulfurimonas)
The steps and any description are KEGG's general ones. This genome's genes are matched to them by orthology.
Class: Metabolism > Metabolism of terpenoids and polyketides

## C5 isoprenoid biosynthesis, non-mevalonate pathway (module M00096, partly present)
(1) D-Glyceraldehyde 3-phosphate + Pyruvate <=> 1-Deoxy-D-xylulose 5-phosphate. Pyruvate + D-Glyceraldehyde 3-phosphate <=> 1-Deoxy-D-xylulose 5-phosphate + CO2 (R05636, EC 2.2.1.7). Catalysed by 1-deoxy-D-xylulose-5-phosphate synthase: HUE88_10600.
(2) 1-Deoxy-D-xylulose 5-phosphate => 2-C-Methyl-D-erythritol 4-phosphate. 2-C-Methyl-D-erythritol 4-phosphate + NADP+ <=> 1-Deoxy-D-xylulose 5-phosphate + NADPH + H+ (R05688, EC 1.1.1.267). Catalysed by 1-deoxy-D-xylulose-5-phosphate reductoisomerase: HUE88_00460.
(3) 2-C-Methyl-D-erythritol 4-phosphate => 4-(Cytidine 5'-diphospho)-2-C-methyl-D-erythritol. 2-C-Methyl-D-erythritol 4-phosphate + CTP <=> 4-(Cytidine 5'-diphospho)-2-C-methyl-D-erythritol + Diphosphate (R05633, EC 2.7.7.60). Catalysed by 2-C-methyl-D-erythritol 4-phosphate cytidylyltransferase / 2-C-methyl-D-erythritol 2,4-cyclodiphosphate synthase: HUE88_02895.
(4) 4-(Cytidine 5'-diphospho)-2-C-methyl-D-erythritol => 2-Phospho-4-(cytidine 5'-diphospho)-2-C-methyl-D-erythritol. 4-(Cytidine 5'-diphospho)-2-C-methyl-D-erythritol + ATP <=> 2-Phospho-4-(cytidine 5'-diphospho)-2-C-methyl-D-erythritol + ADP (R05634, EC 2.7.1.148). Catalysed by 4-diphosphocytidyl-2-C-methyl-D-erythritol kinase: HUE88_10840.
(5) 2-Phospho-4-(cytidine 5'-diphospho)-2-C-methyl-D-erythritol => 2-C-Methyl-D-erythritol 2,4-cyclodiphosphate. 2-Phospho-4-(cytidine 5'-diphospho)-2-C-methyl-D-erythritol <=> 2-C-Methyl-D-erythritol 2,4-cyclodiphosphate + CMP (R05637, EC 4.6.1.12). Catalysed by 2-C-methyl-D-erythritol 4-phosphate cytidylyltransferase / 2-C-methyl-D-erythritol 2,4-cyclodiphosphate synthase: HUE88_02895.
(6) 2-C-Methyl-D-erythritol 2,4-cyclodiphosphate => 1-Hydroxy-2-methyl-2-butenyl 4-diphosphate. 2-C-Methyl-D-erythritol 2,4-cyclodiphosphate + 2 Reduced ferredoxin <=> 1-Hydroxy-2-methyl-2-butenyl 4-diphosphate + H2O + 2 Oxidized ferredoxin (R08689, EC 1.17.7.1). Catalysed by (E)-4-hydroxy-3-methylbut-2-enyl-diphosphate synthase: ispG (HUE88_11195). Alternatively: 1-Hydroxy-2-methyl-2-butenyl 4-diphosphate + H2O + Oxidized flavodoxin <=> 2-C-Methyl-D-erythritol 2,4-cyclodiphosphate + Reduced flavodoxin (R10859, EC 1.17.7.3). Catalysed by (E)-4-hydroxy-3-methylbut-2-enyl-diphosphate synthase: ispG.
(7) 1-Hydroxy-2-methyl-2-butenyl 4-diphosphate => Isopentenyl diphosphate. 1-Hydroxy-2-methyl-2-butenyl 4-diphosphate + 2 Reduced ferredoxin + 2 H+ <=> Isopentenyl diphosphate + 2 Oxidized ferredoxin + H2O (R05884, EC 1.17.7.4). Catalysed by 4-hydroxy-3-methylbut-2-en-1-yl diphosphate reductase: HUE88_07955.
(8) Isopentenyl diphosphate <=> Dimethylallyl diphosphate. Reaction R01123. No gene is listed for this step.

## C10-C20 isoprenoid biosynthesis, bacteria (module M00364, partly present)
(1) Dimethylallyl diphosphate + Isopentenyl diphosphate => Geranyl diphosphate. Dimethylallyl diphosphate + Isopentenyl diphosphate <=> Diphosphate + Geranyl diphosphate (R01658, EC 2.5.1.1). Catalysed by farnesyl diphosphate synthase: HUE88_11555.
(2) Geranyl diphosphate + Isopentenyl diphosphate => trans,trans-Farnesyl diphosphate. Geranyl diphosphate + Isopentenyl diphosphate <=> Diphosphate + trans,trans-Farnesyl diphosphate (R02003, EC 2.5.1.10). Catalysed by farnesyl diphosphate synthase: HUE88_11555.
(3) trans,trans-Farnesyl diphosphate + Isopentenyl diphosphate => Geranylgeranyl diphosphate. Reaction R02061. No gene is listed for this step.

## Further reactions
* trans-Anhydromevalonate 5-phosphate => Isopentenyl phosphate. trans-Anhydromevalonate 5-phosphate <=> Isopentenyl phosphate + CO2 (R12895, EC 4.1.1.126). Catalysed by flavin prenyltransferase: HUE88_06220.
* 1-Hydroxy-2-methyl-2-butenyl 4-diphosphate => Dimethylallyl diphosphate. Dimethylallyl diphosphate + 2 Oxidized ferredoxin + H2O <=> 1-Hydroxy-2-methyl-2-butenyl 4-diphosphate + 2 Reduced ferredoxin + 2 H+ (R08210, EC 1.17.7.4). Catalysed by 4-hydroxy-3-methylbut-2-en-1-yl diphosphate reductase: HUE88_07955.
* trans,trans-Farnesyl diphosphate => di-trans,poly-cis-Undecaprenyl diphosphate. trans,trans-Farnesyl diphosphate + 8 Isopentenyl diphosphate <=> di-trans,poly-cis-Undecaprenyl diphosphate + 8 Diphosphate (R06447, EC 2.5.1.31). Catalysed by undecaprenyl diphosphate synthase: HUE88_06880.
* trans,trans-Farnesyl diphosphate => all-trans-Octaprenyl diphosphate. trans,trans-Farnesyl diphosphate + 5 Isopentenyl diphosphate <=> all-trans-Octaprenyl diphosphate + 5 Diphosphate (R09248, EC 2.5.1.90). Catalysed by octaprenyl-diphosphate synthase: HUE88_08030.
